L-serine biosynthesis in Tropilaelaps mercedesae

Class: Amino-acid biosynthesis. Proteins placed by automatic annotation (unreviewed entries).

Sub-pathway: L-serine from 3-phospho-D-glycerate
Step 2 of 3: phosphoserine transaminase (EC 2.6.1.52). Genes: BIW11_06564 (A0A1V9XXI8)
  O-phospho-L-serine + 2-oxoglutarate = 3-phosphooxypyruvate + L-glutamate [RHEA:14329]
  4-(phosphooxy)-L-threonine + 2-oxoglutarate = (R)-3-hydroxy-2-oxo-4-phosphooxybutanoate + L-glutamate [RHEA:16573]

Not placed at a step:
Other members. Genes: BIW11_01929 (A0A1V9X6D4)
